# Phytohormone action > auxin > transport > polar auxin transport > regulatory protein (BIG)

Organism: Schrenkiella parvula
Source: MapMan bin assignment (PLAZA 5.0)

Genes assigned to this bin (1):
- Sp3g01330

Identifier: 11.2.4.1.3
Parent bin: Phytohormone action > auxin > transport > polar auxin transport
